Organism: Sphingorhabdus pulchriflava. Proteins placed by automatic annotation (unreviewed entries).

Sub-pathway: menaquinol from 1,4-dihydroxy-2-naphthoate
Step 2 of 2: demethylmenaquinone methyltransferase (EC 2.1.1.163); 2-methoxy-6-polyprenyl-1,4-benzoquinol methylase (EC 2.1.1.201). Genes: ubiE (DXH95_07510, A0A371BI67)
  a 2-demethylmenaquinol + S-adenosyl-L-methionine = a menaquinol + S-adenosyl-L-homocysteine + H(+) [RHEA:42640]
  a 2-methoxy-6-(all-trans-polyprenyl)benzene-1,4-diol + S-adenosyl-L-methionine = a 5-methoxy-2-methyl-3-(all-trans-polyprenyl)benzene-1,4-diol + S-adenosyl-L-homocysteine + H(+) [RHEA:28286]

Pathway: menaquinone biosynthesis (quinol/quinone metabolism) in Sphingorhabdus pulchriflava.
